Sulfate assimilation in Trichuris trichiura

Class: Sulfur metabolism. Proteins placed by automatic annotation (unreviewed entries).

Member: sulfate adenylyltransferase (EC 2.7.7.4). Genes: TTRE_0000504601 (A0A077ZAD8)
  sulfate + ATP + H(+) = adenosine 5'-phosphosulfate + diphosphate [RHEA:18133]
